Lelliottia_amnigena_S4_bc4__testmultiplegenomes_RAST_fbamodel_SEED_model (TheMEMOLab/SalmonMicrobialGenomeAtlas_SMGA): Cysteine and methionine metabolism
Organism: Lelliottia amnigena
30 reactions and 31 genes.
The model file names no subsystems; reactions are grouped by the subsystem or pathway that their identifiers have in BiGG, VMH, KEGG or MetaCyc, so a group may be only a fragment of its pathway.

1. acetyl CoA L serine O acetyltransferase, EC 2.3.1.30
   Acetyl-CoA + L-Serine => CoA + O-Acetyl-L-serine  (cytosol_0)
   Genes: Lelliottia_amnigena_S4_bc4__testmultiplegenomes.RAST.CDS.2535

2. O3 acetyl L serine hydrogen sulfide 2 amino 2 carboxyethyltransferase, EC 2.5.1.47, 2.5.1.65
   H2S + O-Acetyl-L-serine => Acetate + L-Cysteine  (cytosol_0)
   Genes: Lelliottia_amnigena_S4_bc4__testmultiplegenomes.RAST.CDS.1034 or Lelliottia_amnigena_S4_bc4__testmultiplegenomes.RAST.CDS.1028

3. O-Acetyl-L-homoserine succinate-lyase (adding cysteine), EC 2.5.1.48
   L-Cysteine + O-Acetyl-L-homoserine <=> Acetate + H+ + Cystathionine  (cytosol_0)
   Genes: Lelliottia_amnigena_S4_bc4__testmultiplegenomes.RAST.CDS.2252

4. O3-Acetyl-L-serine acetate-lyase (adding hydrogen sulfide), EC 2.5.1.47, 2.5.1.48
   H2S2O3 + O-Acetyl-L-serine <=> Acetate + H+ + S-sulfocysteine  (cytosol_0)
   Genes: Lelliottia_amnigena_S4_bc4__testmultiplegenomes.RAST.CDS.1034

5. RXN-721
   L-Cysteine + O-Acetyl-L-homoserine <=> Acetate + H+ + (2R)-2-azaniumyl-4-{[(2R)-2-azaniumyl-2-carboxylatoethyl]sulfanyl}butanoate  (cytosol_0)
   Genes: Lelliottia_amnigena_S4_bc4__testmultiplegenomes.RAST.CDS.2252

6. O Succinyl L homoserine succinate lyase adding cysteine, EC 2.5.1.48, 4.2.99.9
   L-Cysteine + O-Succinyl-L-homoserine <=> Succinate + H+ + (2R)-2-azaniumyl-4-{[(2R)-2-azaniumyl-2-carboxylatoethyl]sulfanyl}butanoate  (cytosol_0)
   Genes: Lelliottia_amnigena_S4_bc4__testmultiplegenomes.RAST.CDS.2252

7. L Cysteine hydrogen sulfide lyase deaminating pyruvate forming, EC 4.1.99.1, 4.4.1.1, 4.4.1.28
   H2O + L-Cysteine => NH3 + Pyruvate + H+ + H2S  (cytosol_0)
   Genes: Lelliottia_amnigena_S4_bc4__testmultiplegenomes.RAST.CDS.4215

8. D cysteine sulfide lyase deaminating pyruvate forming, EC 4.4.1.15
   H2O + D-Cysteine <=> NH3 + Pyruvate + H+ + H2S  (cytosol_0)
   Genes: Lelliottia_amnigena_S4_bc4__testmultiplegenomes.RAST.CDS.539

9. O4 succinyl L homoserine hydrogen sulfide S 3 amino 3 carboxypropyltransferase, EC 2.5.1.-, 2.5.1.48
   H2S + O-Succinyl-L-homoserine => Succinate + Homocysteine  (cytosol_0)
   Genes: Lelliottia_amnigena_S4_bc4__testmultiplegenomes.RAST.CDS.2252

10. S-Adenosyl-L-methionine:L-homocysteine S-methyltransferase, EC 2.1.1.10
   S-Adenosyl-L-methionine + Homocysteine => S-Adenosyl-homocysteine + L-Methionine + H+  (cytosol_0)
   Genes: Lelliottia_amnigena_S4_bc4__testmultiplegenomes.RAST.CDS.3255

11. S-Adenosyl-L-homocysteine homocysteinylribohydrolase, EC 3.2.2.9
   H2O + S-Adenosyl-homocysteine <=> Adenine + S-Ribosylhomocysteine  (cytosol_0)
   Genes: Lelliottia_amnigena_S4_bc4__testmultiplegenomes.RAST.CDS.3169

12. Methylthioadenosine methylthioribohydrolase, EC 3.2.2.16, 3.2.2.9
   H2O + 5-Methylthioadenosine <=> Adenine + 5-Methylthio-D-ribose  (cytosol_0)
   Genes: Lelliottia_amnigena_S4_bc4__testmultiplegenomes.RAST.CDS.3169 and Lelliottia_amnigena_S4_bc4__testmultiplegenomes.RAST.CDS.3169

13. ATP:S5-methyl-5-thio-D-ribose 1-phosphotransferase, EC 2.7.1.100
   ATP + 5-Methylthio-D-ribose => ADP + H+ + methylthioribose-1-phosphate  (cytosol_0)
   Genes: Lelliottia_amnigena_S4_bc4__testmultiplegenomes.RAST.CDS.3541

14. 5-Methylthio-5-deoxy-D-ribose-1-phosphate ketol-isomerase, EC 5.3.1.23
   methylthioribose-1-phosphate <=> methylthioribulose-1-phosphate  (cytosol_0)
   Genes: Lelliottia_amnigena_S4_bc4__testmultiplegenomes.RAST.CDS.3542

15. S-Methyl-5-thio-D-ribulose-1-phosphate hydro-lyase, EC 4.2.1.109
   methylthioribulose-1-phosphate => H2O + 2,3-diketo5-methylthio-1-phosphopentane  (cytosol_0)
   Genes: Lelliottia_amnigena_S4_bc4__testmultiplegenomes.RAST.CDS.3547

16. 5 methylthio 2 3 dioxopentyl phosphate phosphohydrolase isomerizing, EC 3.1.3.77
   H2O + 2,3-diketo5-methylthio-1-phosphopentane => Phosphate + 1,2-dihydroxy-3-keto-5-methylthiopentene  (cytosol_0)
   Genes: Lelliottia_amnigena_S4_bc4__testmultiplegenomes.RAST.CDS.3546

17. 1 2 dihydroxy 5 methylthiopent 1 en 3 one oxygen oxidoreductase formate forming, EC 1.13.11.54
   O2 + 1,2-dihydroxy-3-keto-5-methylthiopentene => Formate + 2 H+ + 4-methylthio 2-oxobutyrate  (cytosol_0)
   Genes: Lelliottia_amnigena_S4_bc4__testmultiplegenomes.RAST.CDS.3545

18. 2-keto-4-methylthiobutyrate transamination, EC 2.6.1.5, 2.6.1.57
   L-Glutamate + 4-methylthio 2-oxobutyrate <=> 2-Oxoglutarate + L-Methionine  (cytosol_0)
   Genes: Lelliottia_amnigena_S4_bc4__testmultiplegenomes.RAST.CDS.3548

19. L-Cysteine:2-oxoglutarate aminotransferase, EC 2.6.1.1, 2.6.1.3
   2-Oxoglutarate + L-Cysteine <=> L-Glutamate + Mercaptopyruvate  (cytosol_0)
   Genes: Lelliottia_amnigena_S4_bc4__testmultiplegenomes.RAST.CDS.3847 or Lelliottia_amnigena_S4_bc4__testmultiplegenomes.RAST.CDS.3364 or Lelliottia_amnigena_S4_bc4__testmultiplegenomes.RAST.CDS.4530 or Lelliottia_amnigena_S4_bc4__testmultiplegenomes.RAST.CDS.3505 or Lelliottia_amnigena_S4_bc4__testmultiplegenomes.RAST.CDS.3376 or Lelliottia_amnigena_S4_bc4__testmultiplegenomes.RAST.CDS.2958

20. 5 Methyltetrahydropteroyltri L glutamate L homocysteine S methyltransferase, EC 2.1.1.14
   Homocysteine + 5-Methyltetrahydropteroyltri-L-glutamate <=> L-Methionine + Tetrahydropteroyltri-L-glutamate  (cytosol_0)
   Genes: Lelliottia_amnigena_S4_bc4__testmultiplegenomes.RAST.CDS.118 or Lelliottia_amnigena_S4_bc4__testmultiplegenomes.RAST.CDS.2179

21. ATP L methionine S adenosyltransferase, EC 2.5.1.6
   H2O + ATP + L-Methionine => Phosphate + PPi + S-Adenosyl-L-methionine + H+  (cytosol_0)
   Genes: Lelliottia_amnigena_S4_bc4__testmultiplegenomes.RAST.CDS.1513 or Lelliottia_amnigena_S4_bc4__testmultiplegenomes.RAST.CDS.1514

22. S adenosyl L methionine carboxy lyase 5 deoxy 5 adenosyl3 aminopropylmethylsulfonium forming, EC 4.1.1.50
   S-Adenosyl-L-methionine + H+ => CO2 + S-Adenosylmethioninamine  (cytosol_0)
   Genes: Lelliottia_amnigena_S4_bc4__testmultiplegenomes.RAST.CDS.3135

23. S-Adenosylmethioninamine:putrescine 3-aminopropyltransferase, EC 2.5.1.16
   Putrescine + S-Adenosylmethioninamine => H+ + 5-Methylthioadenosine + Spermidine  (cytosol_0)
   Genes: Lelliottia_amnigena_S4_bc4__testmultiplegenomes.RAST.CDS.3136

24. L-methionine:oxidized-thioredoxin S-oxidoreductase, EC 1.8.4.13, 1.8.4.14
   H2O + L-Methionine + trdox <=> L-Methionine S-oxide + trdrd  (cytosol_0)
   Genes: Lelliottia_amnigena_S4_bc4__testmultiplegenomes.RAST.CDS.2833 or Lelliottia_amnigena_S4_bc4__testmultiplegenomes.RAST.CDS.424

25. 5-Methyltetrahydrofolate:L-homocysteine S-methyltransferase, EC 2.1.1.13
   Homocysteine + 5-Methyltetrahydrofolate <=> L-Methionine + Tetrahydrofolate  (cytosol_0)
   Genes: Lelliottia_amnigena_S4_bc4__testmultiplegenomes.RAST.CDS.2647

26. 2 3 diketo 5 methylthiopentyl 1 phosphate keto enol isomerase, EC 3.1.3.77, 5.3.2.5
   2,3-diketo5-methylthio-1-phosphopentane <=> 2-Hydroxy-3-keto-5-methylthiopentenyl-1-phosphate  (cytosol_0)
   Genes: Lelliottia_amnigena_S4_bc4__testmultiplegenomes.RAST.CDS.3546

27. 2 hydroxy 5 methylthio 3 oxopent 1 enyl phosphate phosphohydrolase, EC 3.1.3.77, 3.1.3.87
   H2O + 2-Hydroxy-3-keto-5-methylthiopentenyl-1-phosphate => Phosphate + 1,2-dihydroxy-3-keto-5-methylthiopentene  (cytosol_0)
   Genes: Lelliottia_amnigena_S4_bc4__testmultiplegenomes.RAST.CDS.3546

28. S-Adenosyl-L-homocysteine hydrolase, EC 3.3.1.1
   S-Adenosyl-homocysteine + H2O => Adenosine + Homocysteine  (cytosol_0)
   Genes: unknown gene

29. Succinyl-CoA:L-homoserine O-succinyltransferase, EC 2.3.1.46
   Succinyl-CoA + L-Homoserine => CoA + O-Succinyl-L-homoserine  (cytosol_0)
   Genes: Lelliottia_amnigena_S4_bc4__testmultiplegenomes.RAST.CDS.2641 or Lelliottia_amnigena_S4_bc4__testmultiplegenomes.RAST.CDS.2642

30. O Succinyl L homoserine succinate lyase deaminating 2 oxobutanoate forming, EC 2.5.1.48, 4.3.1.-
   H2O + O-Succinyl-L-homoserine => NH3 + Succinate + H+ + 2-Oxobutyrate  (cytosol_0)
   Genes: Lelliottia_amnigena_S4_bc4__testmultiplegenomes.RAST.CDS.2252

Genes: Lelliottia_amnigena_S4_bc4__testmultiplegenomes.RAST.CDS.2535, Lelliottia_amnigena_S4_bc4__testmultiplegenomes.RAST.CDS.3169, Lelliottia_amnigena_S4_bc4__testmultiplegenomes.RAST.CDS.3255, Lelliottia_amnigena_S4_bc4__testmultiplegenomes.RAST.CDS.1034, Lelliottia_amnigena_S4_bc4__testmultiplegenomes.RAST.CDS.1028, Lelliottia_amnigena_S4_bc4__testmultiplegenomes.RAST.CDS.3547, Lelliottia_amnigena_S4_bc4__testmultiplegenomes.RAST.CDS.3542, Lelliottia_amnigena_S4_bc4__testmultiplegenomes.RAST.CDS.2252, Lelliottia_amnigena_S4_bc4__testmultiplegenomes.RAST.CDS.118, Lelliottia_amnigena_S4_bc4__testmultiplegenomes.RAST.CDS.2179, Lelliottia_amnigena_S4_bc4__testmultiplegenomes.RAST.CDS.4215, Lelliottia_amnigena_S4_bc4__testmultiplegenomes.RAST.CDS.539, Lelliottia_amnigena_S4_bc4__testmultiplegenomes.RAST.CDS.1513, Lelliottia_amnigena_S4_bc4__testmultiplegenomes.RAST.CDS.1514, Lelliottia_amnigena_S4_bc4__testmultiplegenomes.RAST.CDS.3847, Lelliottia_amnigena_S4_bc4__testmultiplegenomes.RAST.CDS.3364, Lelliottia_amnigena_S4_bc4__testmultiplegenomes.RAST.CDS.4530, Lelliottia_amnigena_S4_bc4__testmultiplegenomes.RAST.CDS.3505, Lelliottia_amnigena_S4_bc4__testmultiplegenomes.RAST.CDS.3376, Lelliottia_amnigena_S4_bc4__testmultiplegenomes.RAST.CDS.2958, Lelliottia_amnigena_S4_bc4__testmultiplegenomes.RAST.CDS.3541, Lelliottia_amnigena_S4_bc4__testmultiplegenomes.RAST.CDS.2833, Lelliottia_amnigena_S4_bc4__testmultiplegenomes.RAST.CDS.424, Lelliottia_amnigena_S4_bc4__testmultiplegenomes.RAST.CDS.3548, Lelliottia_amnigena_S4_bc4__testmultiplegenomes.RAST.CDS.3545, Lelliottia_amnigena_S4_bc4__testmultiplegenomes.RAST.CDS.3546, Lelliottia_amnigena_S4_bc4__testmultiplegenomes.RAST.CDS.2647, Lelliottia_amnigena_S4_bc4__testmultiplegenomes.RAST.CDS.3136, Lelliottia_amnigena_S4_bc4__testmultiplegenomes.RAST.CDS.2641, Lelliottia_amnigena_S4_bc4__testmultiplegenomes.RAST.CDS.2642, Lelliottia_amnigena_S4_bc4__testmultiplegenomes.RAST.CDS.3135